Organism: Pseudoduganella albidiflava DSM 17472, genome GCF_004322755.1 (Betaproteobacteria); 11 of 11 orthologous groups of one pathway present.

- IlvA, Threonine deaminase (COG1171; EC 4.3.1.19): EYF70_RS04065 (WP_131144257.1, 321 aa), EYF70_RS12705 (WP_131145730.1, 357 aa), EYF70_RS26260 (WP_131149360.1, 510 aa)
  L-threonine = 2-oxobutanoate + NH4(+)
- IlvB, Acetolactate synthase large subunit (COG0028; EC 2.2.1.6): EYF70_RS03730 (WP_131144198.1, 596 aa), EYF70_RS06480 (WP_131144673.1, 573 aa), EYF70_RS23770 (WP_131147602.1, 566 aa), EYF70_RS26015 (WP_174800431.1, 568 aa)
  2 pyruvate + H(+) = (2S)-2-acetolactate + CO2
- IlvH, Acetolactate synthase small subunit (COG0440; EC 2.2.1.6): EYF70_RS06485 (WP_131144674.1, 163 aa)
  2 pyruvate + H(+) = (2S)-2-acetolactate + CO2
- IlvC, Ketol-acid reductoisomerase (COG0059; EC 1.1.1.86): EYF70_RS06490 (WP_131144675.1, 338 aa)
  (1) (2R)-2,3-dihydroxy-3-methylbutanoate + NADP(+) = (2S)-2-acetolactate + NADPH + H(+). (2) (2R,3R)-2,3-dihydroxy-3-methylpentanoate + NADP(+) = (S)-2-ethyl-2-hydroxy-3-oxobutanoate + NADPH + H(+)
- IlvD, Dihydroxyacid dehydratase (COG0129; EC 4.2.1.9): EYF70_RS03775 (WP_131144204.1, 620 aa), EYF70_RS04750 (WP_131144377.1, 640 aa), EYF70_RS08875 (WP_131145073.1, 580 aa), EYF70_RS21155 (WP_131147170.1, 588 aa)
  (2R)-2,3-dihydroxy-3-methylbutanoate = 3-methyl-2-oxobutanoate + H2O
- LeuA, Isopropylmalate synthase (COG0119; EC 2.3.3.13): EYF70_RS06530 (WP_131144683.1, 511 aa), EYF70_RS17970 (WP_131146628.1, 565 aa), EYF70_RS29455 (WP_131148552.1, 302 aa)
  3-methyl-2-oxobutanoate + acetyl-CoA + H2O = (2S)-2-isopropylmalate + CoA + H(+)
- LeuC, 3-isopropylmalate dehydratase large subunit (COG0065; EC 4.2.1.33): EYF70_RS05290 (WP_131144474.1, 467 aa)
  (2R,3S)-3-isopropylmalate = (2S)-2-isopropylmalate
- LeuD, 3-isopropylmalate dehydratase small subunit (COG0066; EC 4.2.1.33): EYF70_RS05300 (WP_131144476.1, 215 aa)
  (2R,3S)-3-isopropylmalate = (2S)-2-isopropylmalate
- IlvE, Branched-chain amino acid aminotransferase (COG0115; EC 2.6.1.42): EYF70_RS08660 (WP_131145040.1, 364 aa), EYF70_RS25725 (WP_131147925.1, 267 aa), EYF70_RS28410 (WP_229420605.1, 618 aa)
  L-leucine + 2-oxoglutarate = 4-methyl-2-oxopentanoate + L-glutamate
- AspB, Alanine aminotransferase (COG0436; EC 2.6.1.2): EYF70_RS05535 (WP_131144515.1, 409 aa), EYF70_RS07035 (WP_131144773.1, 412 aa), EYF70_RS10640 (WP_131145367.1, 393 aa), EYF70_RS11270 (WP_131145486.1, 402 aa), EYF70_RS14345 (WP_229420915.1, 365 aa), EYF70_RS15935 (WP_229420410.1, 396 aa)
  L-alanine + 2-oxoglutarate = pyruvate + L-glutamate
- TyrB, Aromatic amino acid transferase (COG1448; EC 2.6.1.57): EYF70_RS06195 (WP_131144629.1, 400 aa)
  an aromatic L-alpha-amino acid + 2-oxoglutarate = an aromatic oxo-acid + L-glutamate

Pathway or system: Isoleucine, leucine, valine biosynthesis.
